Fatty acid biosynthesis in Dinoponera quadriceps

Class: Lipid metabolism. Proteins placed by automatic annotation (unreviewed entries).

Member: 3-hydroxyacyl-[acyl-carrier-protein] dehydratase (EC 4.2.1.59); 3-oxoacyl-[acyl-carrier-protein] reductase (EC 1.1.1.100); beta-ketoacyl-[acyl-carrier-protein] synthase I (EC 2.3.1.41); enoyl-[acyl-carrier-protein] reductase (NADPH, Re-specific) (EC 1.3.1.39); enoyl-[acyl-carrier-protein] reductase (EC 1.3.1.104); oleoyl-[acyl-carrier-protein] hydrolase (EC 3.1.2.14); [acyl-carrier-protein] S-acetyltransferase (EC 2.3.1.38). Genes: LOC106745715 (A0A6P3XG56)
  a (3R)-hydroxyacyl-[ACP] = a (2E)-enoyl-[ACP] + H2O [RHEA:13097]
  (3R)-hydroxydecanoyl-[ACP] = (2E)-decenoyl-[ACP] + H2O [RHEA:41860]
  a (3R)-hydroxyacyl-[ACP] + NADP(+) = a 3-oxoacyl-[ACP] + NADPH + H(+) [RHEA:17397]
  a fatty acyl-[ACP] + malonyl-[ACP] + H(+) = a 3-oxoacyl-[ACP] + holo-[ACP] + CO2 [RHEA:22836]
  hexanoyl-[ACP] + malonyl-[ACP] + H(+) = 3-oxooctanoyl-[ACP] + holo-[ACP] + CO2 [RHEA:41836]
  tetradecanoyl-[ACP] + malonyl-[ACP] + H(+) = 3-oxohexadecanoyl-[ACP] + holo-[ACP] + CO2 [RHEA:41900]
  dodecanoyl-[ACP] + malonyl-[ACP] + H(+) = 3-oxotetradecanoyl-[ACP] + holo-[ACP] + CO2 [RHEA:41884]
  decanoyl-[ACP] + malonyl-[ACP] + H(+) = 3-oxododecanoyl-[ACP] + holo-[ACP] + CO2 [RHEA:41868]
  octanoyl-[ACP] + malonyl-[ACP] + H(+) = 3-oxodecanoyl-[ACP] + holo-[ACP] + CO2 [RHEA:41852]
  butanoyl-[ACP] + malonyl-[ACP] + H(+) = 3-oxohexanoyl-[ACP] + holo-[ACP] + CO2 [RHEA:41820]
  a 2,3-saturated acyl-[ACP] + NADP(+) = a (2E)-enoyl-[ACP] + NADPH + H(+) [RHEA:22564]
  (3R)-hydroxyhexadecanoyl-[ACP] = (2E)-hexadecenoyl-[ACP] + H2O [RHEA:41908]
  3-oxooctanoyl-[ACP] + NADPH + H(+) = (3R)-hydroxyoctanoyl-[ACP] + NADP(+) [RHEA:41840]
  (3R)-hydroxyhexanoyl-[ACP] = (2E)-hexenoyl-[ACP] + H2O [RHEA:41828]
  3-oxodecanoyl-[ACP] + NADPH + H(+) = (3R)-hydroxydecanoyl-[ACP] + NADP(+) [RHEA:41856]
  (3R)-hydroxybutanoyl-[ACP] = (2E)-butenoyl-[ACP] + H2O [RHEA:41808]
  3-oxohexanoyl-[ACP] + NADPH + H(+) = (3R)-hydroxyhexanoyl-[ACP] + NADP(+) [RHEA:41824]
  hexadecanoyl-[ACP] + malonyl-[ACP] + H(+) = 3-oxooctadecanoyl-[ACP] + holo-[ACP] + CO2 [RHEA:41916]
  3-oxohexadecanoyl-[ACP] + NADPH + H(+) = (3R)-hydroxyhexadecanoyl-[ACP] + NADP(+) [RHEA:41904]
  (3R)-hydroxyoctanoyl-[ACP] = (2E)-octenoyl-[ACP] + H2O [RHEA:41844]
  3-oxobutanoyl-[ACP] + NADPH + H(+) = (3R)-hydroxybutanoyl-[ACP] + NADP(+) [RHEA:41804]
  (3R)-hydroxytetradecanoyl-[ACP] = (2E)-tetradecenoyl-[ACP] + H2O [RHEA:41892]
  (3R)-hydroxydodecanoyl-[ACP] = (2E)-dodecenoyl-[ACP] + H2O [RHEA:41876]
  (2E)-butenoyl-[ACP] + NADPH + H(+) = butanoyl-[ACP] + NADP(+) [RHEA:41812]
  (2E)-tetradecenoyl-[ACP] + NADPH + H(+) = tetradecanoyl-[ACP] + NADP(+) [RHEA:41896]
  (2E)-octadecenoyl-[ACP] + NADPH + H(+) = octadecanoyl-[ACP] + NADP(+) [RHEA:41928]
  (2E)-hexenoyl-[ACP] + NADPH + H(+) = hexanoyl-[ACP] + NADP(+) [RHEA:41832]
  (2E)-hexadecenoyl-[ACP] + NADPH + H(+) = hexadecanoyl-[ACP] + NADP(+) [RHEA:41912]
  3-oxooctadecanoyl-[ACP] + NADPH + H(+) = (3R)-hydroxyoctadecanoyl-[ACP] + NADP(+) [RHEA:41920]
  tetradecanoyl-[ACP] + H2O = tetradecanoate + holo-[ACP] + H(+) [RHEA:30123]
  (2E)-octenoyl-[ACP] + NADPH + H(+) = octanoyl-[ACP] + NADP(+) [RHEA:41848]
  (3R)-hydroxyoctadecanoyl-[ACP] = (2E)-octadecenoyl-[ACP] + H2O [RHEA:41924]
  acetyl-[ACP] + malonyl-[ACP] + H(+) = 3-oxobutanoyl-[ACP] + holo-[ACP] + CO2 [RHEA:41800]
  3-oxotetradecanoyl-[ACP] + NADPH + H(+) = (3R)-hydroxytetradecanoyl-[ACP] + NADP(+) [RHEA:41888]
  (2E)-decenoyl-[ACP] + NADPH + H(+) = decanoyl-[ACP] + NADP(+) [RHEA:41864]
  (2E)-dodecenoyl-[ACP] + NADPH + H(+) = dodecanoyl-[ACP] + NADP(+) [RHEA:41880]
  hexadecanoyl-[ACP] + H2O = hexadecanoate + holo-[ACP] + H(+) [RHEA:41932]
  holo-[ACP] + acetyl-CoA = acetyl-[ACP] + CoA [RHEA:41788]
  3-oxododecanoyl-[ACP] + NADPH + H(+) = (3R)-hydroxydodecanoyl-[ACP] + NADP(+) [RHEA:41872]
Member: 3-hydroxyacyl-[acyl-carrier-protein] dehydratase (EC 4.2.1.59); 3-oxoacyl-[acyl-carrier-protein] reductase (EC 1.1.1.100); beta-ketoacyl-[acyl-carrier-protein] synthase I (EC 2.3.1.41); enoyl-[acyl-carrier-protein] reductase (NADPH, Re-specific) (EC 1.3.1.39); enoyl-[acyl-carrier-protein] reductase (EC 1.3.1.104); oleoyl-[acyl-carrier-protein] hydrolase (EC 3.1.2.14); [acyl-carrier-protein] S-acetyltransferase (EC 2.3.1.38). Genes: LOC106742577 (A0A6P3WYP1)
  a (3R)-hydroxyacyl-[ACP] = a (2E)-enoyl-[ACP] + H2O [RHEA:13097]
  (3R)-hydroxydecanoyl-[ACP] = (2E)-decenoyl-[ACP] + H2O [RHEA:41860]
  a (3R)-hydroxyacyl-[ACP] + NADP(+) = a 3-oxoacyl-[ACP] + NADPH + H(+) [RHEA:17397]
  a fatty acyl-[ACP] + malonyl-[ACP] + H(+) = a 3-oxoacyl-[ACP] + holo-[ACP] + CO2 [RHEA:22836]
  octanoyl-[ACP] + malonyl-[ACP] + H(+) = 3-oxodecanoyl-[ACP] + holo-[ACP] + CO2 [RHEA:41852]
  tetradecanoyl-[ACP] + malonyl-[ACP] + H(+) = 3-oxohexadecanoyl-[ACP] + holo-[ACP] + CO2 [RHEA:41900]
  decanoyl-[ACP] + malonyl-[ACP] + H(+) = 3-oxododecanoyl-[ACP] + holo-[ACP] + CO2 [RHEA:41868]
  dodecanoyl-[ACP] + malonyl-[ACP] + H(+) = 3-oxotetradecanoyl-[ACP] + holo-[ACP] + CO2 [RHEA:41884]
  hexanoyl-[ACP] + malonyl-[ACP] + H(+) = 3-oxooctanoyl-[ACP] + holo-[ACP] + CO2 [RHEA:41836]
  butanoyl-[ACP] + malonyl-[ACP] + H(+) = 3-oxohexanoyl-[ACP] + holo-[ACP] + CO2 [RHEA:41820]
  a 2,3-saturated acyl-[ACP] + NADP(+) = a (2E)-enoyl-[ACP] + NADPH + H(+) [RHEA:22564]
  (3R)-hydroxyhexadecanoyl-[ACP] = (2E)-hexadecenoyl-[ACP] + H2O [RHEA:41908]
  (2E)-butenoyl-[ACP] + NADPH + H(+) = butanoyl-[ACP] + NADP(+) [RHEA:41812]
  (3R)-hydroxyhexanoyl-[ACP] = (2E)-hexenoyl-[ACP] + H2O [RHEA:41828]
  3-oxodecanoyl-[ACP] + NADPH + H(+) = (3R)-hydroxydecanoyl-[ACP] + NADP(+) [RHEA:41856]
  (3R)-hydroxyoctanoyl-[ACP] = (2E)-octenoyl-[ACP] + H2O [RHEA:41844]
  3-oxobutanoyl-[ACP] + NADPH + H(+) = (3R)-hydroxybutanoyl-[ACP] + NADP(+) [RHEA:41804]
  (3R)-hydroxytetradecanoyl-[ACP] = (2E)-tetradecenoyl-[ACP] + H2O [RHEA:41892]
  (3R)-hydroxybutanoyl-[ACP] = (2E)-butenoyl-[ACP] + H2O [RHEA:41808]
  3-oxooctanoyl-[ACP] + NADPH + H(+) = (3R)-hydroxyoctanoyl-[ACP] + NADP(+) [RHEA:41840]
  (3R)-hydroxydodecanoyl-[ACP] = (2E)-dodecenoyl-[ACP] + H2O [RHEA:41876]
  3-oxohexadecanoyl-[ACP] + NADPH + H(+) = (3R)-hydroxyhexadecanoyl-[ACP] + NADP(+) [RHEA:41904]
  3-oxohexanoyl-[ACP] + NADPH + H(+) = (3R)-hydroxyhexanoyl-[ACP] + NADP(+) [RHEA:41824]
  hexadecanoyl-[ACP] + malonyl-[ACP] + H(+) = 3-oxooctadecanoyl-[ACP] + holo-[ACP] + CO2 [RHEA:41916]
  (2E)-octadecenoyl-[ACP] + NADPH + H(+) = octadecanoyl-[ACP] + NADP(+) [RHEA:41928]
  (2E)-octenoyl-[ACP] + NADPH + H(+) = octanoyl-[ACP] + NADP(+) [RHEA:41848]
  (3R)-hydroxyoctadecanoyl-[ACP] = (2E)-octadecenoyl-[ACP] + H2O [RHEA:41924]
  (2E)-decenoyl-[ACP] + NADPH + H(+) = decanoyl-[ACP] + NADP(+) [RHEA:41864]
  (2E)-dodecenoyl-[ACP] + NADPH + H(+) = dodecanoyl-[ACP] + NADP(+) [RHEA:41880]
  tetradecanoyl-[ACP] + H2O = tetradecanoate + holo-[ACP] + H(+) [RHEA:30123]
  hexadecanoyl-[ACP] + H2O = hexadecanoate + holo-[ACP] + H(+) [RHEA:41932]
  3-oxooctadecanoyl-[ACP] + NADPH + H(+) = (3R)-hydroxyoctadecanoyl-[ACP] + NADP(+) [RHEA:41920]
  (2E)-hexenoyl-[ACP] + NADPH + H(+) = hexanoyl-[ACP] + NADP(+) [RHEA:41832]
  (2E)-hexadecenoyl-[ACP] + NADPH + H(+) = hexadecanoyl-[ACP] + NADP(+) [RHEA:41912]
  3-oxododecanoyl-[ACP] + NADPH + H(+) = (3R)-hydroxydodecanoyl-[ACP] + NADP(+) [RHEA:41872]
  acetyl-[ACP] + malonyl-[ACP] + H(+) = 3-oxobutanoyl-[ACP] + holo-[ACP] + CO2 [RHEA:41800]
  3-oxotetradecanoyl-[ACP] + NADPH + H(+) = (3R)-hydroxytetradecanoyl-[ACP] + NADP(+) [RHEA:41888]
  (2E)-tetradecenoyl-[ACP] + NADPH + H(+) = tetradecanoyl-[ACP] + NADP(+) [RHEA:41896]
  holo-[ACP] + acetyl-CoA = acetyl-[ACP] + CoA [RHEA:41788]
Member: very-long-chain (3R)-3-hydroxyacyl-CoA dehydratase (EC 4.2.1.134). Genes: LOC106750335 (A0A6P3Y714), LOC106751032 (A0A6P3Y888)
  a very-long-chain (3R)-3-hydroxyacyl-CoA = a very-long-chain (2E)-enoyl-CoA + H2O [RHEA:45812]
Other members. Genes: LOC106747153 (A0A6P3XND3)
